A KEGG organism pathway
Organism: Streptomyces kanamyceticus (Prokaryotes > Bacteria > Actinomycetota > Streptomyces)
Derived from the reference map by orthology, which does not show that the pathway is active here.

[Reaction sequence 1]
Step 1: L-Glutamate => 4-Aminobutanoate. L-Glutamate <=> 4-Aminobutanoate + CO2 (R00261, EC 4.1.1.15). Catalysed by glutamate decarboxylase: CP970_00675.
Step 2: 4-Aminobutanoate <=> Succinate semialdehyde. 4-Aminobutanoate + 2-Oxoglutarate <=> Succinate semialdehyde + L-Glutamate (R01648, EC 2.6.1.19). Catalysed by 4-aminobutyrate aminotransferase: CP970_01475, CP970_01790, CP970_07140; 4-aminobutyrate aminotransferase / (S)-3-amino-2-methylpropionate transaminase / 5-aminovalerate transaminase: gabT (CP970_11905). Alternatively: 4-Aminobutanoate + Pyruvate <=> Succinate semialdehyde + L-Alanine (R10178, EC 2.6.1.96). Catalysed by 4-aminobutyrate---pyruvate transaminase: CP970_41345.
Step 3: Succinate semialdehyde => Succinate. Succinate semialdehyde + NAD+ + H2O <=> Succinate + NADH + H+ (R00713, EC 1.2.1.16). Catalysed by succinate-semialdehyde dehydrogenase / glutarate-semialdehyde dehydrogenase: CP970_03495, CP970_16965. Alternatively: Succinate semialdehyde + NADP+ + H2O <=> Succinate + NADPH + H+ (R00714, EC 1.2.1.16, 1.2.1.79). Catalysed by succinate-semialdehyde dehydrogenase / glutarate-semialdehyde dehydrogenase: CP970_03495, CP970_16965.

[Reaction sequence 2 (genes listed for only part of it)]
Step 1: Acetyl-CoA <=> Acetoacetyl-CoA. 2 Acetyl-CoA <=> CoA + Acetoacetyl-CoA (R00238, EC 2.3.1.9). Catalysed by acetyl-CoA C-acetyltransferase: CP970_01105, CP970_04595, CP970_13515, CP970_18370, CP970_25980.
Step 2: Acetoacetyl-CoA + Acetyl-CoA => (S)-3-Hydroxy-3-methylglutaryl-CoA. Reaction R01978. No gene is listed for this step.
Step 3: (S)-3-Hydroxy-3-methylglutaryl-CoA => Acetoacetate + Acetyl-CoA. (S)-3-Hydroxy-3-methylglutaryl-CoA <=> Acetyl-CoA + Acetoacetate (R01360, EC 4.1.3.4). Catalysed by hydroxymethylglutaryl-CoA lyase: CP970_27955.
Step 4: Acetoacetate <=> (R)-3-Hydroxybutanoate. (R)-3-Hydroxybutanoate + NAD+ <=> Acetoacetate + NADH + H+ (R01361, EC 1.1.1.30). Catalysed by 3-hydroxybutyrate dehydrogenase: CP970_05235.
Step 5: From the product of step 3: Acetoacetate => Acetone. Reaction R01366. No gene is listed for this step.

[Further reactions]
  Acetoacetate <=> Acetoacetyl-CoA. Succinyl-CoA + Acetoacetate <=> Succinate + Acetoacetyl-CoA (R00410, EC 2.8.3.5). Catalysed by 3-oxoacid CoA-transferase subunit A: CP970_04840; 3-oxoacid CoA-transferase subunit B: CP970_04845.
  Acetoacetate => Acetoacetyl-CoA. ATP + Acetoacetate + CoA <=> AMP + Diphosphate + Acetoacetyl-CoA (R01357, EC 6.2.1.16). Catalysed by acetoacetyl-CoA synthetase: CP970_37210.
  Succinate <=> Fumarate. Quinone + Succinate <=> Hydroquinone + Fumarate (R02164, EC 1.3.5.1). Catalysed by succinate dehydrogenase flavoprotein subunit: CP970_03040, CP970_15130, CP970_16455; succinate dehydrogenase iron-sulfur subunit: CP970_03035, CP970_15135, CP970_16460; succinate dehydrogenase cytochrome b subunit: CP970_03045, sdhC (CP970_16445); succinate dehydrogenase membrane anchor subunit: CP970_16450.
  (R)-Malate <=> Pyruvate. (R)-Malate + NAD+ <=> Pyruvate + CO2 + NADH + H+ (R00215, EC 1.1.1.83). Catalysed by tartrate dehydrogenase/decarboxylase / D-malate dehydrogenase: CP970_38015.
  Pyruvate => Acetyl-CoA. Acetyl-CoA + Formate <=> CoA + Pyruvate (R00212, EC 2.3.1.54). Catalysed by formate C-acetyltransferase: pflB (CP970_25340).
  Pyruvate => (S)-2-Acetolactate. (S)-2-Acetolactate + CO2 <=> 2 Pyruvate (R00226, EC 2.2.1.6). Catalysed by acetolactate synthase I/II/III large subunit: CP970_12750, CP970_28010, CP970_35055, CP970_35260; acetolactate synthase I/III small subunit: ilvN (CP970_12745).
  Diacetyl => (S)-Acetoin. Diacetyl + NADH + H+ <=> (S)-Acetoin + NAD+ (R09078, EC 1.1.1.304). Catalysed by meso-butanediol dehydrogenase / (S,S)-butanediol dehydrogenase / diacetyl reductase: CP970_42890.
  (S)-Acetoin <=> (S,S)-Butane-2,3-diol. (S,S)-Butane-2,3-diol + NAD+ <=> (S)-Acetoin + NADH + H+ (R03707, EC 1.1.1.76). Catalysed by meso-butanediol dehydrogenase / (S,S)-butanediol dehydrogenase / diacetyl reductase: CP970_42890.
  Pyruvate => Acetyl-CoA. 2 Reduced ferredoxin + Acetyl-CoA + CO2 + 2 H+ <=> 2 Oxidized ferredoxin + Pyruvate + CoA (R01196, EC 1.2.7.11). Catalysed by 2-oxoglutarate/2-oxoacid ferredoxin oxidoreductase subunit alpha: CP970_17690; 2-oxoglutarate/2-oxoacid ferredoxin oxidoreductase subunit beta: CP970_17695.
  Butanal => Butanoyl-CoA. Butanal + CoA + NAD+ <=> Butanoyl-CoA + NADH + H+ (R01172, EC 1.2.1.10). Catalysed by acetaldehyde dehydrogenase / alcohol dehydrogenase: CP970_34560.
  Butanoyl-CoA => Crotonoyl-CoA. Butanoyl-CoA + FAD <=> FADH2 + Crotonoyl-CoA (R01175, EC 1.3.8.1). Catalysed by butyryl-CoA dehydrogenase: CP970_34860.
  Crotonoyl-CoA => Butanoyl-CoA. Butanoyl-CoA + NAD+ <=> Crotonoyl-CoA + NADH + H+ (R01171, EC 1.3.1.44). Catalysed by enoyl-[acyl-carrier protein] reductase / trans-2-enoyl-CoA reductase (NAD+): CP970_06980.
  Crotonoyl-CoA <=> (S)-3-Hydroxybutanoyl-CoA. (S)-3-Hydroxybutanoyl-CoA <=> Crotonoyl-CoA + H2O (R03026, EC 4.2.1.17). Catalysed by enoyl-CoA hydratase: CP970_01505, CP970_13090; 3-hydroxyacyl-CoA dehydrogenase / enoyl-CoA hydratase / 3-hydroxybutyryl-CoA epimerase: CP970_04590.
  (S)-3-Hydroxybutanoyl-CoA <=> Acetoacetyl-CoA. (S)-3-Hydroxybutanoyl-CoA + NAD+ <=> Acetoacetyl-CoA + NADH + H+ (R01975, EC 1.1.1.35). Catalysed by 3-hydroxyacyl-CoA dehydrogenase / enoyl-CoA hydratase / 3-hydroxybutyryl-CoA epimerase: CP970_04590.
  (S)-3-Hydroxybutanoyl-CoA <=> Acetoacetyl-CoA. (S)-3-Hydroxybutanoyl-CoA + NADP+ <=> Acetoacetyl-CoA + NADPH + H+ (R01976, EC 1.1.1.157). Catalysed by 3-hydroxybutyryl-CoA dehydrogenase: CP970_06730, CP970_13590, CP970_21045, CP970_35775.
  (S)-3-Hydroxybutanoyl-CoA <=> (R)-3-Hydroxybutanoyl-CoA (R03276, EC 5.1.2.3). Catalysed by 3-hydroxyacyl-CoA dehydrogenase / enoyl-CoA hydratase / 3-hydroxybutyryl-CoA epimerase: CP970_04590.
  Crotonoyl-CoA => Butanoyl-CoA. Butanoyl-CoA + NADP+ <=> Crotonoyl-CoA + NADPH + H+ (R09738, EC 1.3.1.86). Catalysed by crotonyl-CoA reductase: ccrA (CP970_06740).
  Maleic acid <=> Fumarate (R01087, EC 5.2.1.1). Catalysed by maleate isomerase: CP970_27695.
  meso-2,3-Butanediol <=> (R)-Acetoin. meso-2,3-Butanediol + NAD+ <=> (R)-Acetoin + NADH + H+ (R10505, EC 1.1.1.-). Catalysed by meso-butanediol dehydrogenase / (S,S)-butanediol dehydrogenase / diacetyl reductase: CP970_42890.

[Compounds on the reference map, across all species]
Pyruvate; Acetyl-CoA; L-Glutamate; 2-Oxoglutarate; Succinate; Succinyl-CoA; Fumarate; Methanol; Butanoyl-CoA; Acetoacetate; Acetone; Succinate semialdehyde; Butanoic acid; Acetoacetyl-CoA; 4-Aminobutanoate; (S)-3-Hydroxy-3-methylglutaryl-CoA; (R)-Malate; Diacetyl; (R)-Acetoin; Crotonoyl-CoA; 4-Hydroxybutanoic acid; (R)-3-Hydroxybutanoate; (S)-3-Hydroxybutanoyl-CoA; Maleic acid; Butanal; (S)-Acetoin; Propan-2-ol; Vinylacetyl-CoA; Glutaconyl-1-CoA; Butanoylphosphate; 2-Hydroxyglutarate; (R,R)-Butane-2,3-diol; (S,S)-Butane-2,3-diol; 2-Hydroxyglutaryl-CoA; (R)-3-Hydroxybutanoyl-CoA; (R)-3-((R)-3-Hydroxybutanoyloxy)butanoate; (S)-2-Acetolactate; 1-Butanol; Poly-beta-hydroxybutyrate; 3-Butynoate; 3-Butyn-1-al; 3-Butyn-1-ol; 4-Hydroxybutyryl-CoA; Methyl acetate; meso-2,3-Butanediol; Propane; Butane

The pathway described above: Butanoate metabolism - Streptomyces kanamyceticus
KEGG pathway ska00650
Class: Metabolism > Carbohydrate metabolism

[Modules complete in this genome]
  GABA (gamma-Aminobutyrate) shunt (M00027)

[Related pathways]
  Glycolysis / Gluconeogenesis; Citrate cycle (TCA cycle); Alanine, aspartate and glutamate metabolism; Arginine and proline metabolism; Pyruvate metabolism; Vitamin B6 metabolism; Biosynthesis of type II polyketide backbone
